Fructose and mannose metabolism in unclassified Oscillospiraceae (metagenomic species pangenome msp_1173c)
Subsystem of Gut microbiome atlas model msp_1173c, a genome-scale metabolic model of unclassified Oscillospiraceae (metagenomic species pangenome msp_1173c). It holds 7 reactions.
The model file names no subsystems; reactions are grouped by the subsystem or pathway that their identifiers have in BiGG, VMH, KEGG or MetaCyc, so a group may be only a fragment of its pathway.

reaction | equation | compartment | EC | gene rule | PMID
rxn00642: GDPmannose 4,6-hydro-lyase | GDP-mannose → H2O + GDP-4-dehydro-D-rhamnose | cytosol | 4.2.1.47 | - | -
rxn02438: GDP-6-deoxy-D-mannose:NAD+ 4-oxidoreductase | NADH + H+ + GDP-4-dehydro-D-rhamnose → NAD + GDP-D-rhamnose | cytosol | 1.1.1.187, 1.1.1.281 | - | -
rxn02440: GDP-6-deoxy-D-mannose:NADP+ 4-oxidoreductase | NADP + GDP-D-rhamnose ⇌ NADPH + H+ + GDP-4-dehydro-D-rhamnose | cytosol | 1.1.1.187, 1.1.1.281 | - | -
rxn01620: L-Fuculose-1-phosphate lactaldehyde-lyase | L-Fuculose1-phosphate ⇌ Glycerone-phosphate + L-Lactaldehyde | cytosol | 4.1.2.17 | - | -
rxn01870: D-Fructose 1-phosphate D-glyceraldehyde-3-phosphate-lyase | D-fructose-1-phosphate → Glycerone-phosphate + D-Glyceraldehyde | cytosol | 4.1.2.13 | - | -
rxn02552: ATP:D-allose 6-phosphotransferase | ATP + D-Allose → ADP + D-Allose 6-phosphate | cytosol | 2.7.1.55 | - | -
rxn06578: Protein-N(pai)-phosphohistidine:sugar N(pai)-phosphotransferase | H+ + L-Sorbose + Protein N-pros-phosphohistidine → L-Sorbose 1P + Protein histidine | cytosol | 2.7.1.69 | - | -